Organism: Glycine max
Source: MapMan bin assignment (MapMan store resource 533)

Genes assigned to this bin (2):
- LOC100790093 (uncharacterized LOC100790093)
- LOC102660628 (uncharacterized LOC102660628)

MapMan bin: RNA processing > RNA homeostasis > Exosome complex > associated co-factor activities > regulatory cofactor (RIPR)
Identifier: 16.4.2.2.8
Parent bin: RNA processing > RNA homeostasis > Exosome complex > associated co-factor activities
